Pathway: Streptomycin biosynthesis - Domibacillus sp. DTU_2020_1001157_1_SI_ALB_TIR_016
KEGG pathway dom00521
Organism: Domibacillus sp. DTU_2020_1001157_1_SI_ALB_TIR_016 (Prokaryotes > Bacteria > Bacilli > Domibacillus)
Projected from a reference pathway through KEGG orthologs, so not all of it need apply to this organism.
Class: Metabolism > Biosynthesis of other secondary metabolites

## Reactions
- D-Glucose 1-phosphate => dTDP-glucose. dTTP + D-Glucose 1-phosphate <=> Diphosphate + dTDP-glucose (R02328, EC 2.7.7.24). Catalysed by glucose-1-phosphate thymidylyltransferase: RRU94_00595.
- D-Glucose 1-phosphate <=> D-Glucose 6-phosphate (R08639, EC 5.4.2.2). Catalysed by phosphoglucomutase: RRU94_21690.
- 1D-myo-Inositol 3-phosphate => myo-Inositol. 1D-myo-Inositol 3-phosphate + H2O <=> myo-Inositol + Orthophosphate (R01187, EC 3.1.3.25). Catalysed by myo-inositol-1(or 4)-monophosphatase: RRU94_20260, RRU94_23830.
- myo-Inositol => 2,4,6/3,5-Pentahydroxycyclohexanone. myo-Inositol + NAD+ <=> 2,4,6/3,5-Pentahydroxycyclohexanone + NADH + H+ (R01183, EC 1.1.1.18). Catalysed by myo-inositol 2-dehydrogenase / D-chiro-inositol 1-dehydrogenase: RRU94_01915, iolG (RRU94_02310), RRU94_04665, RRU94_05065, RRU94_12165.
- D-Glucose => D-Glucose 6-phosphate. ATP + D-Glucose <=> ADP + D-Glucose 6-phosphate (R00299, EC 2.7.1.2). Catalysed by glucokinase: RRU94_02245, RRU94_14480.
